Protein ubiquitination in Piedraia hortae CBS 480.64

Class: Protein modification. Proteins placed by automatic annotation (unreviewed entries).

Other members. Genes: K470DRAFT_260433 (A0A6A7BRB1), K470DRAFT_160963 (A0A6A7BSI1), K470DRAFT_278157 (A0A6A7BUW7), K470DRAFT_259435 (A0A6A7BVU3), K470DRAFT_233249 (A0A6A7BYA0), K470DRAFT_247166 (A0A6A7C002), K470DRAFT_216233 (A0A6A7C079), K470DRAFT_257486 (A0A6A7C2K7), K470DRAFT_213830 (A0A6A7C344), K470DRAFT_229840 (A0A6A7C3Z3), K470DRAFT_175057 (A0A6A7C5B8), K470DRAFT_255518 (A0A6A7C6J8), K470DRAFT_274629 (A0A6A7C8J8), K470DRAFT_254407 (A0A6A7C934), K470DRAFT_254395 (A0A6A7CAN6)
